Organism: Streptomyces paromomycinus. Proteins placed by automatic annotation (unreviewed entries).

Sub-pathway: L-seryl-tRNA(Sec) from L-serine and tRNA(Sec)
Step 1 of 1: serine--tRNA ligase (EC 6.1.1.11). Genes: serS (GKJPGBOP_04012, A0A401W4T8)
  tRNA(Sec) + L-serine + ATP = L-seryl-tRNA(Sec) + AMP + diphosphate + H(+) [RHEA:42580]
  tRNA(Ser) + L-serine + ATP = L-seryl-tRNA(Ser) + AMP + diphosphate + H(+) [RHEA:12292]

Pathway: selenocysteinyl-tRNA(Sec) biosynthesis (aminoacyl-trna biosynthesis) in Streptomyces paromomycinus.
